L-homocysteine biosynthesis in Natronococcus amylolyticus DSM 10524

Class: Amino-acid biosynthesis. Proteins placed by automatic annotation (unreviewed entries).

Sub-pathway: L-homocysteine from S-adenosyl-L-homocysteine
Step 1 of 1: adenosylhomocysteinase (EC 3.13.2.1). Genes: ahcY (C491_07856, L9XBX6)
  S-adenosyl-L-homocysteine + H2O = L-homocysteine + adenosine [RHEA:21708]
